A KEGG organism pathway
Organism: Ostrea edulis (European flat oyster) (Eukaryotes > Animals > other Protostomes > Mollusks)
Derived from the reference map by orthology, which does not show that the pathway is active here.

[Interactions and regulation (reference wiring, genes placed by orthology)]
* The complex of 125655353 [C3ORF10] + 125683222 [NCKAP1] + 125681783 [CYFIP]/125681789 [CYFIP] activates 125680889 [ARPC5] group (125680889 [ARPC5], 125653351 [ARPC4], 125664046 [ARPC3], 125667969 [ARPC1A_B], 125679364 [ACTR3], 125650218 [ACTR2], 125666662 [ARPC2]).
* 125680889 [ARPC5] group activates 125663589 [ACTB_G1] group (125663589 [ACTB_G1], 125663591 [ACTB_G1], 125669554 [ACTB_G1], 125669555 [ACTB_G1], 125669556 [ACTB_G1], 125669557 [ACTB_G1], 125669558 [ACTB_G1], 125669559 [ACTB_G1], 125669568 [ACTB_G1], 125669569 [ACTB_G1], 125672087 [ACTB_G1], 125672088 [ACTB_G1], 125678595 [ACTB_G1], 125680777 [ACTB_G1], 125680778 [ACTB_G1], 125683093 [ACTB_G1], 125683094 [ACTB_G1], 130046417 [ACTB_G1], 130046474 [ACTB_G1], 130046570 [ACTB_G1], 130046860 [ACTB_G1]).
* 125653848 [WNT16] group (125653848 [WNT16], 125651614 [WNT4], 125677613 [WNT4], 130051754 [WNT1], 125653846 [WNT2], 130048048 [WNT5], 130051752 [WNT6], 125655000 [WNT7], 125670181 [WNT8], 130051751 [WNT10], 125659396 [WNT11], 130051755 [WNT9]) activates 125674815 [FZD9_10] group (125674815 [FZD9_10], 125667602 [FZD5_8], 125680885 [FZD1_7], 125675643 [FZD4]).
* 125674815 [FZD9_10] group activates 125670357 [DVL].
* 125670357 [DVL] inhibits the complex of 125682564 [GSK3B] + 125669612 [AXIN1].
* 125683518 [CTNND2] activates 125678161 [VAV].
* 125683518 [CTNND2] inhibits 125645822 [RHOA] group (125645822 [RHOA], 125653897 [RHOA], 125670929 [RHOA], 130046899 [RHOA]).
* 125678161 [VAV] activates 125649075 [CDC42] group (125649075 [CDC42], 125650046 [CDC42], 125650168 [CDC42], 125650685 [CDC42], 125650908 [CDC42], 125651039 [CDC42], 125651649 [CDC42], 125652292 [CDC42], 125652553 [CDC42], 125652760 [CDC42], 125678228 [CDC42]) and 125651278 [RAC1] group (125651278 [RAC1], 125651780 [RAC1], 125652368 [RAC1], 125658009 [RAC1], 125675700 [RAC1], 125683492 [RAC1]).
* 125645822 [RHOA] group activates 125668634 [ROCK1].
* 125668634 [ROCK1] indirectly activates 125668035 [IKBKA]/125670715 [IKBKA].
* 125668035 [IKBKA]/125670715 [IKBKA] activates 125655889 [NFKBIA]/125656177 [NFKBIA]/125658057 [NFKBIA] by phosphorylation.
* 125682496 [CTNNB1] indirectly activates 125682496 [CTNNB1].
* 125682496 [CTNNB1] dissociates from 125657971 [CTNNA].
* 125682496 [CTNNB1] activates the complex of 125668449 [TCF7L2] + 125679251 [EP300].
* 125657971 [CTNNA] inhibits 125668035 [IKBKA]/125670715 [IKBKA].
* 125682564 [GSK3B] inhibits 125682496 [CTNNB1] by phosphorylation.
* 125669612 [AXIN1] activates the complex of 125682564 [GSK3B] + 125658217 [CSNK1A]/125663975 [CSNK1A].
* 125682496 [CTNNB1] binds 125657971 [CTNNA].
* 125657971 [CTNNA] binds 125664303 [AJUBA], 125663589 [ACTB_G1] group and 125674462 [AF6] group (125674462 [AF6], 125660681 [TJP1], 125683371 [VCL], 125652710 [ACTN1_4]).
* 125657971 [CTNNA] activates 125666515 [NF2].
* 125664303 [AJUBA] indirectly activates the complex of 125673292 [TEAD] + 125659135 [YAP1].
* 125664303 [AJUBA] inhibits the complex of 125673981 [LATS1_2] + 125668555 [MOB1]/130054192 [MOB1].
* The complex of 125673981 [LATS1_2] + 125668555 [MOB1]/130054192 [MOB1] inhibits the complex of 125673292 [TEAD] + 125659135 [YAP1] by phosphorylation.
* 125674462 [AF6] group binds 125663589 [ACTB_G1] group.
* 125666515 [NF2] activates 125646610 [STK3].
* 125646610 [STK3] activates 125673981 [LATS1_2] by phosphorylation.
* 125667251 [PCDHD1] group (125667251 [PCDHD1], 125667252 [PCDHD1], 125678650 [PCDHD1], 125678651 [PCDHD1], 125678652 [PCDHD1], 125678653 [PCDHD1], 125678655 [PCDHD1], 125678657 [PCDHD1], 125678658 [PCDHD1], 125678659 [PCDHD1], 125678660 [PCDHD1], 125678661 [PCDHD1], 125679009 [PCDHD1], 125679513 [PCDHD1], 125680225 [PCDHD1], 125681047 [PCDHD1], 125681049 [PCDHD1], 125681174 [PCDHD1], 125681192 [PCDHD1], 125682156 [PCDHD1]) inhibits 125650741 [PPP1C] group (125650741 [PPP1C], 125650753 [PPP1C], 125663766 [PPP1C], 125669685 [PPP1C]) and 125682496 [CTNNB1].
* 125672061 [MAP2K3] activates 125657219 [P38] by phosphorylation.
* 125678912 [EGFR] indirectly activates 125677712 [RRAS2]/125666906 [MRAS]/125645865 [KRAS].
* 125650565 [MAP2K1] activates 125658343 [ERK] by phosphorylation.
* The complex of 125655353 [C3ORF10] + 125683222 [NCKAP1] + 125681783 [CYFIP]/125681789 [CYFIP] activates 125680889 [ARPC5] group.
* 125663589 [ACTB_G1] group indirectly activates 125678733 [GABRA]/125679239 [GABRA]/125680127 [GABRB].
* 125645588 [SHOC2] activates 125677712 [RRAS2]/125666906 [MRAS]/125645865 [KRAS].
* 125683559 [USH1C]/125671465 [USH1G] binds 125647968 [MYO1] group (125647968 [MYO1], 125649594 [MYO1], 125665638 [MYO1], 125683357 [MYO1], 125658263 [MYO7A], 125659554 [MYO7A]).
* 125653848 [WNT16] group activates 125674815 [FZD9_10] group.
* 125674815 [FZD9_10] group indirectly activates 125682496 [CTNNB1].
* 125682496 [CTNNB1] activates the complex of 125668449 [TCF7L2] + 125679251 [EP300].
* 125682423 [DCHS1_2] binds 125667248 [FAT4]/125670462 [FAT4].
* 125667248 [FAT4]/125670462 [FAT4] binds the complex of 125671252 [MPDZ] + 125650404 [MPP5] and 125664204 [RERE].
* 125653748 [CELSR1] binds the complex of 125653748 [CELSR1] + 125678129 [VANGL].
* 125678695 [FAT1_3] binds 125664204 [RERE], 125683222 [NCKAP1] group (125683222 [NCKAP1], 125681783 [CYFIP], 125681789 [CYFIP], 125655353 [C3ORF10]) and 125649176 [VASP].
* 125678129 [VANGL] activates 125656982 [PRICKLE].
* 130048048 [WNT5]/125659396 [WNT11] activates the complex of 125653748 [CELSR1] + 125674815 [FZD9_10] group.
* The complex of 125653748 [CELSR1] + 125674815 [FZD9_10] group activates 125670357 [DVL].
* 125670357 [DVL] activates 125650999 [DAAM].
* 125670357 [DVL] indirectly activates 125651278 [RAC1] group.
* 125650999 [DAAM] dissociates from 125645822 [RHOA] group.
* 125645822 [RHOA] group indirectly activates 130053931 [JNK].
* 125651278 [RAC1] group indirectly activates 130053931 [JNK].

[Genes]
* 125683518: splicing regulator ARVCF-like isoform X1 [K23491]
* 125678161: proto-oncogene vav-like isoform X1 [K05730]
* 125649075: uncharacterized protein LOC125649075 [K04393]
* 125650046: uncharacterized protein LOC125650046 [K04393]
* 125650168: cell division control protein 42 homolog [K04393]
* 125650685: uncharacterized protein LOC125650685 [K04393]
* 125650908: cdc42 homolog [K04393]
* 125651039: cdc42 homolog [K04393]
* 125651649: cdc42 homolog [K04393]
* 125652292: cdc42 homolog [K04393]
* 125652553: cdc42 homolog [K04393]
* 125652760: cdc42 homolog [K04393]
* 125678228: cdc42 homolog [K04393]
* 125651278: uncharacterized protein LOC125651278 [K04392]
* 125651780: rho-related protein racL-like [K04392]
* 125652368: rho-related protein racL-like [K04392]
* 125658009: ras-related C3 botulinum toxin substrate 2-like isoform X1 [K04392]
* 125675700: ras-related protein Rac1-like [K04392]
* 125683492: ras-related protein ced-10-like isoform X1 [K04392]
* 125645822: transforming protein RhoA-like [K04513]
* 125653897: ras-like GTP-binding protein RHO [K04513]
* 125670929: ras-like GTP-binding protein Rho1 [K04513]
* 130046899: ras-like GTP-binding protein Rho1 [K04513]
* 125668634: rho-associated protein kinase 1-like [K04514; EC 2.7.11.39]
* 125682496: catenin beta-like isoform X1 [K02105]
* 125653846: protein Wnt-2b-A-like isoform X1 [K00182]
* 125651614: protein Wnt-4-like [K00408]
* 125677613: protein Wnt-4-like [K00408]
* 130048048: protein Wnt-5b-like [K00444]
* 130051752: protein Wnt-6-like [K00445]
* 125655000: protein Wnt-7b-like isoform X2 [K00572]
* 125670181: protein Wnt-8b-like isoform X1 [K00714]
* 130051755: protein Wnt-9a-like [K01064]
* 130051751: protein Wnt-10a-like isoform X1 [K01357]
* 125659396: protein Wnt-11b-2-like isoform X1 [K01384]
* 125653848: protein Wnt-16-like [K01558]
* 130051754: protein Wnt-1-like [K03209]
* 125675643: frizzled-4-like [K02354]
* 125667602: frizzled-5-like [K02375]
* 125680885: frizzled-2-like [K02432]
* 125674815: frizzled-9-like [K02842]
* 125670357: segment polarity protein dishevelled homolog DVL-3-like isoform X1 [K02353]
* 125682564: glycogen synthase kinase-3 beta-like [K03083; EC 2.7.11.26]
* 125669612: axin-1-like isoform X1 [K02157]
* 125668449: transcription factor 7-like 2 isoform X5 [K04491]
* 125679251: CREB-binding protein-like isoform X1 [K04498; EC 2.3.1.48]
* 125657971: catenin alpha-2-like isoform X1 [K05691]
* 125668035: inhibitor of nuclear factor kappa-B kinase subunit alpha-like [K04467; EC 2.7.11.10]
* 125670715: inhibitor of nuclear factor kappa-B kinase subunit alpha-like isoform X1 [K04467; EC 2.7.11.10]
* 125655889: NF-kappa-B inhibitor alpha-like [K04734]
* 125656177: NF-kappa-B inhibitor alpha-like [K04734]
* 125658057: NF-kappa-B inhibitor alpha-like isoform X1 [K04734]
* 125666515: merlin-like isoform X1 [K16684]
* 125668555: MOB kinase activator 1B isoform X2 [K06685]
* 130054192: MOB kinase activator 1B-like [K06685]
* 125673981: serine/threonine-protein kinase LATS1-like isoform X1 [K08791; EC 2.7.11.1]
* 125646610: serine/threonine-protein kinase 3-like isoform X1 [K04412]
* 125659135: transcriptional coactivator YAP1-A-like isoform X1 [K16687]
* 125673292: uncharacterized protein LOC125673292 [K09448]
* 125664303: Wilms tumor protein 1-interacting protein homolog isoform X1 [K16682]
* 125663589: actin-1-like isoform X1 [K05692]
* 125663591: uncharacterized protein LOC125663591 isoform X1 [K05692]
* 125669554: actin-like isoform X1 [K05692]
* 125669555: actin-like isoform X1 [K05692]
* 125669556: actin, cytoplasmic 1 [K05692]
* 125669557: actin [K05692]
* 125669558: actin, cytoplasmic-like [K05692]
* 125669559: actin-like [K05692]
* 125669568: actin, cytoplasmic 1-like isoform X1 [K05692]
* 125669569: actin [K05692]
* 125672087: actin-5-like isoform X1 [K05692]
* 125672088: actin, cytoplasmic-like [K05692]
* 125678595: actin, adductor muscle [K05692]
* 125680777: actin-5-like [K05692]
* 125680778: actin, cytoplasmic-like [K05692]
* 125683093: actin-5-like [K05692]
* 125683094: actin-1-like [K05692]
* 130046417: actin, cytoplasmic-like [K05692]
* 130046474: actin-2-like [K05692]
* 130046570: actin-1-like isoform X1 [K05692]
* 130046860: actin-5-like [K05692]
* 125674462: afadin-like isoform X1 [K05702]
* 125660681: tight junction protein ZO-1-like isoform X1 [K05701]
* 125683371: vinculin-like isoform X1 [K05700]
* 125652710: alpha-actinin-like isoform X1 [K05699]
* 125678912: epidermal growth factor receptor-like isoform X1 [K04361; EC 2.7.10.1]
* 125659022: fibroblast growth factor receptor 4-like isoform X1 [K04362; EC 2.7.10.1]
* 125653452: hepatocyte growth factor receptor-like isoform X1 [K05099; EC 2.7.10.1]
* 125654125: hepatocyte growth factor receptor-like isoform X1 [K05099; EC 2.7.10.1]
* 125645865: GTPase HRas [K07827]
* 125666906: ras-related protein M-Ras-like [K07831]
* 125677712: ras-related protein R-Ras2-like [K07830]
* 125650565: dual specificity mitogen-activated protein kinase kinase 1-like isoform X1 [K04368; EC 2.7.12.2]
* 125658343: mitogen-activated protein kinase 1-like [K04371; EC 2.7.11.24]
* 125645588: leucine-rich repeat protein SHOC-2-like isoform X2 [K19613]
* 125659857: 14-3-3 protein beta/alpha-B-like [K16197]
* 125683656: 14-3-3 protein zeta-like isoform X1 [K16197]
* 125659198: 14-3-3 protein epsilon-like isoform X1 [K06630]
* 125659866: 14-3-3 protein eta-like [K16198]
* 125683222: nck-associated protein 1-like isoform X1 [K05750]
* 125681783: cytoplasmic FMR1-interacting protein-like [K05749]
* 125681789: cytoplasmic FMR1-interacting protein 2-like [K05749]
* 125655353: probable protein BRICK1-B [K05752]
* 125650218: actin-related protein 2-A [K17260]
* 125679364: actin-related protein 3-A isoform X1 [K18584]
* 125667969: actin-related protein 2/3 complex subunit 1A-like isoform X2 [K05757]
* 125666662: actin-related protein 2/3 complex subunit 2-like [K05758]
* 125664046: actin-related protein 2/3 complex subunit 3-like [K05756]
* 125653351: actin-related protein 2/3 complex subunit 4 [K05755]
* 125680889: actin-related protein 2/3 complex subunit 5-C-like isoform X2 [K05754]
* 125670532: focal adhesion kinase 1-like isoform X1 [K05725; EC 2.7.10.2]
* 125658217: casein kinase I-like [K08957; EC 2.7.11.1]
* 125663975: casein kinase I [K08957; EC 2.7.11.1]
* 125651171: disintegrin and metalloproteinase domain-containing protein 10-like [K06704; EC 3.4.24.81]
* 125660929: disintegrin and metalloproteinase domain-containing protein 10-like isoform X1 [K06704; EC 3.4.24.81]
* 125660930: disintegrin and metalloproteinase domain-containing protein 10-like [K06704; EC 3.4.24.81]
* 125662187: disintegrin and metalloproteinase domain-containing protein 10-like [K06704; EC 3.4.24.81]
* 125652814: presenilin-1-like [K04522; EC 3.4.23.-]
* 125681926: nicastrin-like isoform X1 [K06171]
* 125683463: gamma-secretase subunit Aph-1-like isoform X2 [K06172]
* 125667251: protocadherin-11 X-linked-like isoform X2 [K16498]
* 125667252: protocadherin-7-like [K16498]
* 125678650: protocadherin beta-13-like [K16498]
* 125678651: protocadherin beta-11-like [K16498]
* 125678652: protocadherin beta-13-like [K16498]
* 125678653: protocadherin-11 X-linked-like [K16498]
* 125678655: protocadherin-9-like [K16498]
* 125678657: protocadherin-9-like isoform X1 [K16498]
* 125678658: protocadherin beta-11-like [K16498]
* 125678659: protocadherin-11 Y-linked-like [K16498]
* 125678660: protocadherin gamma-A3-like [K16498]
* 125678661: protocadherin-11 Y-linked-like [K16498]
* 125679009: protocadherin beta-15-like [K16498]
* 125679513: protocadherin-9-like [K16498]
* 125680225: protocadherin-9-like [K16498]
* 125681047: protocadherin-9-like [K16498]
* 125681049: protocadherin-9-like [K16498]
* 125681174: protocadherin beta-15-like [K16498]
* 125681192: protocadherin-11 Y-linked-like isoform X1 [K16498]
* 125682156: protocadherin-9-like [K16498]
* 125650741: serine/threonine-protein phosphatase PP1-beta catalytic subunit-like [K06269; EC 3.1.3.16]
* 125650753: serine/threonine-protein phosphatase PP1-beta catalytic subunit [K06269; EC 3.1.3.16]
* 125663766: serine/threonine-protein phosphatase alpha-2 isoform [K06269; EC 3.1.3.16]
* 125669685: serine/threonine-protein phosphatase alpha-2 isoform-like isoform X2 [K06269; EC 3.1.3.16]
* 125657513: tyrosine-protein kinase RYK-like [K05128; EC 2.7.10.1]
* 125672061: dual specificity mitogen-activated protein kinase kinase 6-like isoform X1 [K04432; EC 2.7.12.2]
* 125657219: mitogen-activated protein kinase 14-like isoform X1 [K04441; EC 2.7.11.24]
* 125678733: gamma-aminobutyric acid receptor alpha-like [K05175]
* 125679239: gamma-aminobutyric acid receptor alpha-like isoform X1 [K05175]
* 125680127: gamma-aminobutyric acid receptor subunit beta-like [K05181]
* 125683559: harmonin-like isoform X1 [K21877]
* 125671465: pre-mRNA splicing regulator USH1G-like [K21878]
* 125658263: myosin-VIIa-like [K10359]
* 125659554: myosin-VIIa-like isoform X2 [K10359]
* 125647968: unconventional myosin-Ic-like isoform X1 [K10356]
* 125649594: unconventional myosin-Ie-like isoform X1 [K10356]
* 125665638: unconventional myosin-Id-like isoform X1 [K10356]
* 125683357: unconventional myosin-Ia-like [K10356]
* 125654836: LHFPL tetraspan subfamily member 3 protein-like isoform X1 [K23893]
* 125659403: LHFPL tetraspan subfamily member 6 protein-like [K23893]
* 125662451: LHFPL tetraspan subfamily member 2 protein-like isoform X2 [K23893]
* 125666777: transmembrane channel-like protein 3 [K21988]
* 125668679: transmembrane channel-like protein 7 [K21988]
* 125670035: transmembrane channel-like protein 7 isoform X1 [K21988]
* 125682423: protein dachsous-like [K16507]
* 125667248: protocadherin Fat 4-like [K16669]
* 125670462: protocadherin Fat 4-like [K16669]
* 125671252: multiple PDZ domain protein-like isoform X1 [K06095]
* 125650404: protein PALS1-like isoform X1 [K06091]
* 125664204: arginine-glutamic acid dipeptide repeats protein-like isoform X1 [K05628]
* 125678695: protocadherin Fat 1-like isoform X1 [K16506]
* 125649176: vasodilator-stimulated phosphoprotein-like isoform X2 [K06274]
* 125653748: cadherin EGF LAG seven-pass G-type receptor 2-like isoform X1 [K04600]
* 125678129: vang-like protein 2 [K04510]
* 125656982: protein prickle-like isoform X1 [K04511]
* 125650999: disheveled-associated activator of morphogenesis 1-like [K04512]
* 130053931: stress-activated protein kinase JNK-like isoform X1 [K04440; EC 2.7.11.24]

Name of this pathway: Cadherin signaling - Ostrea edulis (European flat oyster)
KEGG pathway oed04519
